A KEGG organism pathway
Organism: Pengzhenrongella sicca (Prokaryotes > Bacteria > Actinomycetota > Pengzhenrongella)
Derived from the reference map by orthology, which does not show that the pathway is active here.

Reactions
Lactoyl-CoA => (S)-Lactate. Lactoyl-CoA + Acetate <=> (S)-Lactate + Acetyl-CoA (R05508, EC 2.8.3.1). Catalysed by propionate CoA-transferase: J4E96_03540, J4E96_04050, J4E96_11305.
Acrylamide => Acrylic acid. Acrylic acid + Ammonia <=> Acrylamide + H2O (R05551, EC 3.5.1.4). Catalysed by amidase: J4E96_12660.
3-Vinylcatechol => 2-Hydroxy-6-oxoocta-2,4,7-trienoate. 3-Vinylcatechol + Oxygen <=> 2-Hydroxy-6-oxoocta-2,4,7-trienoate (R05404, EC 1.13.11.2). Catalysed by catechol 2,3-dioxygenase: J4E96_14150.
2-Phenylacetamide => Phenylacetic acid. 2-Phenylacetamide + H2O <=> Phenylacetic acid + Ammonia (R02540, EC 3.5.1.4). Catalysed by amidase: J4E96_12660.

This pathway is Styrene degradation - Pengzhenrongella sicca.
KEGG pathway psic00643
Class: Metabolism > Xenobiotics biodegradation and metabolism
